Organism: Modestobacter caceresii. Proteins placed by automatic annotation (unreviewed entries).

Member: assimilatory sulfite reductase (ferredoxin) (EC 1.8.7.1). Genes: IN07_14360 (A0A098Y523), IN07_09345 (A0A098Y977)
  hydrogen sulfide + 6 oxidized [2Fe-2S]-[ferredoxin] + 3 H2O = sulfite + 6 reduced [2Fe-2S]-[ferredoxin] + 7 H(+) [RHEA:23132]

Pathway: nitrate reduction (assimilation) (nitrogen metabolism) in Modestobacter caceresii.
